L-homocysteine biosynthesis in Tessaracoccus defluvii

Class: Amino-acid biosynthesis. Proteins placed by automatic annotation (unreviewed entries).

Sub-pathway: L-homocysteine from S-adenosyl-L-homocysteine
Step 1 of 1: adenosylhomocysteinase (EC 3.13.2.1). Genes: ahcY (H9L22_08515, A0A7H0H9P8)
  S-adenosyl-L-homocysteine + H2O = L-homocysteine + adenosine [RHEA:21708]
